Carbamoyl phosphate degradation in Enterococcus devriesei

Class: Metabolic intermediate metabolism. Proteins placed by automatic annotation (unreviewed entries).

Sub-pathway: CO(2) and NH(3) from carbamoyl phosphate
Step 1 of 1: carbamate kinase (EC 2.7.2.2). Genes: RV00_GL000907 (A0A1L8SQ32), RV00_GL002196 (A0A1L8SW15)
  hydrogencarbonate + NH4(+) + ATP = carbamoyl phosphate + ADP + H2O + H(+) [RHEA:10152]
